Pathway: Styrene degradation - Pyrobaculum oguniense
KEGG pathway pog00643
Organism: Pyrobaculum oguniense (Prokaryotes > Archaea > Thermoproteota > Pyrobaculum)
Projected from a reference pathway through KEGG orthologs, so not all of it need apply to this organism.
Class: Metabolism > Xenobiotics biodegradation and metabolism

[Reactions]
  Lactoyl-CoA => (S)-Lactate. Lactoyl-CoA + Acetate <=> (S)-Lactate + Acetyl-CoA (R05508, EC 2.8.3.1). Catalysed by propionate CoA-transferase: Pogu_1452.
  3-Vinylcatechol => 2-Hydroxy-6-oxoocta-2,4,7-trienoate. 3-Vinylcatechol + Oxygen <=> 2-Hydroxy-6-oxoocta-2,4,7-trienoate (R05404, EC 1.13.11.2). Catalysed by catechol 2,3-dioxygenase: Pogu_1840.
